# Folate biosynthesis - Ptychodera flava
KEGG pathway pfll00790
Organism: Ptychodera flava (Eukaryotes > Animals > other Deuterostomes > Hemichordates)
The steps and any description are KEGG's general ones. This genome's genes are matched to them by orthology.
Class: Metabolism > Metabolism of cofactors and vitamins

[Tetrahydrobiopterin biosynthesis, GTP => BH4 (module M00842, complete in this genome)]
1. GTP => Formamidopyrimidine nucleoside triphosphate. GTP + H2O <=> Formamidopyrimidine nucleoside triphosphate (R00428, EC 3.5.4.16). Catalysed by GTP cyclohydrolase IA: 139150487.
2. Formamidopyrimidine nucleoside triphosphate => 2,5-Diaminopyrimidine nucleoside triphosphate. Formamidopyrimidine nucleoside triphosphate + H2O <=> 2,5-Diaminopyrimidine nucleoside triphosphate + Formate (R05046, EC 3.5.4.16). Catalysed by GTP cyclohydrolase IA: 139150487.
3. 2,5-Diaminopyrimidine nucleoside triphosphate <=> 2,5-Diamino-6-(5'-triphosphoryl-3',4'-trihydroxy-2'-oxopentyl)-amino-4-oxopyrimidine (R05048, EC 3.5.4.16). Catalysed by GTP cyclohydrolase IA: 139150487.
4. 2,5-Diamino-6-(5'-triphosphoryl-3',4'-trihydroxy-2'-oxopentyl)-amino-4-oxopyrimidine => 7,8-Dihydroneopterin 3'-triphosphate. 7,8-Dihydroneopterin 3'-triphosphate + H2O <=> 2,5-Diamino-6-(5'-triphosphoryl-3',4'-trihydroxy-2'-oxopentyl)-amino-4-oxopyrimidine (R04639, EC 3.5.4.16). Catalysed by GTP cyclohydrolase IA: 139150487.
5. 7,8-Dihydroneopterin 3'-triphosphate => 6-Pyruvoyltetrahydropterin. 7,8-Dihydroneopterin 3'-triphosphate <=> 6-Pyruvoyltetrahydropterin + Triphosphate (R04286, EC 4.2.3.12). Catalysed by 6-pyruvoyltetrahydropterin/6-carboxytetrahydropterin synthase: 139122067, 139135833.
6. 6-Pyruvoyltetrahydropterin => Tetrahydrobiopterin. Tetrahydrobiopterin + 2 NADP+ <=> 6-Pyruvoyltetrahydropterin + 2 NADPH + 2 H+ (R08208, EC 1.1.1.153). Catalysed by sepiapterin reductase: 139129258, 139129954.

[Tetrahydrofolate biosynthesis, GTP => THF (module M00126, partly present)]
1. GTP => Formamidopyrimidine nucleoside triphosphate. Reaction R00428 (139150487), as in step 1 of module M00842.
2. Formamidopyrimidine nucleoside triphosphate => 2,5-Diaminopyrimidine nucleoside triphosphate. Reaction R05046 (139150487), as in step 2 of module M00842.
3. 2,5-Diaminopyrimidine nucleoside triphosphate => 2,5-Diamino-6-(5'-triphosphoryl-3',4'-trihydroxy-2'-oxopentyl)-amino-4-oxopyrimidine. Reaction R05048 (139150487), as in step 3 of module M00842.
4. 2,5-Diamino-6-(5'-triphosphoryl-3',4'-trihydroxy-2'-oxopentyl)-amino-4-oxopyrimidine => 7,8-Dihydroneopterin 3'-triphosphate. Reaction R04639 (139150487), as in step 4 of module M00842.
5. 7,8-Dihydroneopterin 3'-triphosphate => Dihydroneopterin phosphate. Reaction R04638. No gene is listed for this step.
6. Dihydroneopterin phosphate => 7,8-Dihydroneopterin. Reaction R04621. No gene is listed for this step.
Alternative to steps 5-6: 7,8-Dihydroneopterin 3'-triphosphate => 7,8-Dihydroneopterin. 7,8-Dihydroneopterin 3'-triphosphate + 3 H2O <=> 7,8-Dihydroneopterin + 3 Orthophosphate (R04620, EC 3.1.3.1). Catalysed by alkaline phosphatase: 139121257, 139121260, 139121261, 139121394, 139121396, 139121622, 139122029, 139122105, 139122106, 139146056.
7. 7,8-Dihydroneopterin => 6-(Hydroxymethyl)-7,8-dihydropterin. Reaction R03504. No gene is listed for this step.
8. 6-(Hydroxymethyl)-7,8-dihydropterin => 6-Hydroxymethyl-7,8-dihydropterin diphosphate. Reaction R03503. No gene is listed for this step.
9. From the product of step 7: 6-(Hydroxymethyl)-7,8-dihydropterin => Dihydropteroate. Reaction R03066. No gene is listed for this step.
10. From the product of step 8: 6-Hydroxymethyl-7,8-dihydropterin diphosphate => Dihydropteroate. Reaction R03067. No gene is listed for this step.
11. Dihydropteroate => Dihydrofolate. ATP + Dihydropteroate + L-Glutamate <=> ADP + Orthophosphate + Dihydrofolate (R02237, EC 6.3.2.17). Catalysed by folylpolyglutamate synthase: 139114283.
12. Dihydrofolate <=> Tetrahydrofolate. Tetrahydrofolate + NAD+ <=> Dihydrofolate + NADH + H+ (R00936, EC 1.5.1.3). Catalysed by dihydrofolate reductase: 139116819. Alternatively: Tetrahydrofolate + NADP+ <=> Dihydrofolate + NADPH + H+ (R00939, EC 1.5.1.3). Catalysed by dihydrofolate reductase: 139116819.

[Molybdenum cofactor biosynthesis, GTP => molybdenum cofactor (module M00880, partly present)]
1. GTP => (8S)-3',8-Cyclo-7,8-dihydroguanosine 5'-triphosphate. GTP + S-Adenosyl-L-methionine + Reduced acceptor <=> (8S)-3',8-Cyclo-7,8-dihydroguanosine 5'-triphosphate + 5'-Deoxyadenosine + L-Methionine + Acceptor (R09394, EC 4.1.99.22). Catalysed by GTP 3',8-cyclase / cyclic pyranopterin monophosphate synthase: 139149697.
2. (8S)-3',8-Cyclo-7,8-dihydroguanosine 5'-triphosphate => Precursor Z. (8S)-3',8-Cyclo-7,8-dihydroguanosine 5'-triphosphate + H2O <=> Precursor Z + Diphosphate (R11372, EC 4.6.1.17). Catalysed by GTP 3',8-cyclase / cyclic pyranopterin monophosphate synthase: 139149697.
3. Precursor Z => Molybdopterin. Precursor Z + 2 Thiocarboxy-[sulfur-carrier protein] <=> Molybdopterin + 2 Sulfur-carrier protein (R09395, EC 2.8.1.12). Catalysed by molybdopterin synthase catalytic subunit: 139121358.
4. Molybdopterin => Adenylated molybdopterin. Reaction R09726. No gene is listed for this step.
5. Adenylated molybdopterin => Molybdoenzyme molybdenum cofactor. Reaction R09735. No gene is listed for this step.

[Further reactions]
7,8-Dihydroneopterin 3'-triphosphate => 6-Carboxy-5,6,7,8-tetrahydropterin. 7,8-Dihydroneopterin 3'-triphosphate + H2O <=> 6-Carboxy-5,6,7,8-tetrahydropterin + Acetaldehyde + Triphosphate (R09959, EC 4.1.2.50). Catalysed by 6-pyruvoyltetrahydropterin/6-carboxytetrahydropterin synthase: 139122067, 139135833.
Dihydrofolate <=> Folate. Dihydrofolate + NAD+ <=> Folate + NADH + H+ (R02235, EC 1.5.1.3). Catalysed by dihydrofolate reductase: 139116819.
Folate => Tetrahydrofolate. Tetrahydrofolate + 2 NAD+ <=> Folate + 2 NADH + 2 H+ (R00937, EC 1.5.1.3). Catalysed by dihydrofolate reductase: 139116819.
Tetrahydrofolate <=> THF-L-glutamate. ATP + Tetrahydrofolate + L-Glutamate <=> ADP + Orthophosphate + THF-L-glutamate (R00942, EC 6.3.2.17). Catalysed by folylpolyglutamate synthase: 139114283.
Folate => Tetrahydrofolate. Tetrahydrofolate + 2 NADP+ <=> Folate + 2 NADPH + 2 H+ (R00940, EC 1.5.1.3). Catalysed by dihydrofolate reductase: 139116819.
Dihydrofolate <=> Folate. Dihydrofolate + NADP+ <=> Folate + NADPH + H+ (R02236, EC 1.5.1.3). Catalysed by dihydrofolate reductase: 139116819.
6-Pyruvoyltetrahydropterin => 6-Lactoyl-5,6,7,8-tetrahydropterin. 6-Lactoyl-5,6,7,8-tetrahydropterin + NADP+ <=> 6-Pyruvoyltetrahydropterin + NADPH + H+ (R04285, EC 1.1.1.184, 1.1.1.21). Catalysed by aldehyde reductase: 139114947, 139114956, 139114968, 139119618, 139119965, 139119966, 139119968, 139119969, 139120490, 139120491, 139129667, 139134850, 139135619; carbonyl reductase 1: 139140647, 139140648, 139140650, 139140651, 139140652, 139140655, 139140656, 139140657, 139140844, 139140992, 139141272.
6-Lactoyl-5,6,7,8-tetrahydropterin => Tetrahydrobiopterin. Tetrahydrobiopterin + NADP+ <=> 6-Lactoyl-5,6,7,8-tetrahydropterin + NADPH + H+ (R01813, EC 1.1.1.153). Catalysed by sepiapterin reductase: 139129258, 139129954.
Tetrahydrobiopterin => 4a-Hydroxytetrahydrobiopterin. L-Phenylalanine + Tetrahydrobiopterin + Oxygen <=> L-Tyrosine + 4a-Hydroxytetrahydrobiopterin (R07211, EC 1.14.16.1). Catalysed by phenylalanine-4-hydroxylase: 139118347, 139118350, 139152389.
4a-Hydroxytetrahydrobiopterin => Dihydrobiopterin. 4a-Hydroxytetrahydrobiopterin <=> Dihydrobiopterin + H2O (R04734, EC 4.2.1.96). Catalysed by 4a-hydroxytetrahydrobiopterin dehydratase: 139125561.
Dihydrobiopterin <=> Tetrahydrobiopterin. Dihydrobiopterin + NADH + H+ <=> Tetrahydrobiopterin + NAD+ (R01793, EC 1.5.1.34). Catalysed by dihydropteridine reductase: 139119958.
Tetrahydrobiopterin => 4a-Hydroxytetrahydrobiopterin. L-Tyrosine + Tetrahydrobiopterin + Oxygen <=> 3,4-Dihydroxy-L-phenylalanine + 4a-Hydroxytetrahydrobiopterin (R07212, EC 1.14.16.2). Catalysed by tyrosine 3-monooxygenase: 139118381.
Tetrahydrobiopterin => 4a-Hydroxytetrahydrobiopterin. L-Tryptophan + Tetrahydrobiopterin + Oxygen <=> 5-Hydroxy-L-tryptophan + 4a-Hydroxytetrahydrobiopterin (R07213, EC 1.14.16.4). Catalysed by tryptophan 5-monooxygenase: 139119440, 139147970.
Dihydrobiopterin <=> Tetrahydrobiopterin. Dihydrobiopterin + NADPH + H+ <=> Tetrahydrobiopterin + NADP+ (R01794, EC 1.5.1.34). Catalysed by dihydropteridine reductase: 139119958.
7,8-Dihydrobiopterin => Tetrahydrobiopterin. Tetrahydrobiopterin + NADP+ <=> 7,8-Dihydrobiopterin + NADPH + H+ (R11765, EC 1.5.1.3). Catalysed by dihydrofolate reductase: 139116819.
Sepiapterin => 7,8-Dihydrobiopterin. 7,8-Dihydrobiopterin + NADP+ <=> Sepiapterin + NADPH + H+ (R02975, EC 1.1.1.153, 1.1.1.184). Catalysed by sepiapterin reductase: 139129258, 139129954; carbonyl reductase 1: 139140647, 139140648, 139140650, 139140651, 139140652, 139140655, 139140656, 139140657, 139140844, 139140992, 139141272.
6-Pyruvoyltetrahydropterin => 6-(1'-Hydroxy-2'-oxopropyl)-tetrahydropterin. 6-(1'-Hydroxy-2'-oxopropyl)-tetrahydropterin + NADP+ <=> 6-Pyruvoyltetrahydropterin + NADPH + H+ (R11763, EC 1.1.1.153, 1.1.1.213). Catalysed by sepiapterin reductase: 139129258, 139129954; aldo-keto reductase family 1 member C3: 139134268.
6-(1'-Hydroxy-2'-oxopropyl)-tetrahydropterin => Tetrahydrobiopterin. Tetrahydrobiopterin + NADP+ <=> 6-(1'-Hydroxy-2'-oxopropyl)-tetrahydropterin + NADPH + H+ (R11764, EC 1.1.1.21). Catalysed by aldehyde reductase: 139114947, 139114956, 139114968, 139119618, 139119965, 139119966, 139119968, 139119969, 139120490, 139120491, 139129667, 139134850, 139135619.
Molybdoenzyme molybdenum cofactor => Thio-molybdenum cofactor. Molybdoenzyme molybdenum cofactor + L-Cysteine + Reduced acceptor + H+ <=> Thio-molybdenum cofactor + L-Alanine + H2O + Acceptor (R11583, EC 2.8.1.9). Catalysed by molybdenum cofactor sulfurtransferase: 139117284.
THF-polyglutamate <=> THF-polyglutamate. ATP + THF-polyglutamate(n) + L-Glutamate <=> ADP + Orthophosphate + THF-polyglutamate(n+1) (R04241, EC 6.3.2.17). Catalysed by folylpolyglutamate synthase: 139114283.
THF-polyglutamate => Tetrahydrofolate. THF-polyglutamate + (n-1) H2O <=> Tetrahydrofolate + (n-1) L-Glutamate (R04242, EC 3.4.19.9). Catalysed by gamma-glutamyl hydrolase: 139151333, 139151337, 139151582.

[Modules complete in this genome]
Tetrahydrobiopterin biosynthesis, GTP => BH4 (M00842)
